# Chloroalkane and chloroalkene degradation - Xanthomonas fragariae
KEGG pathway xfr00625
Organism: Xanthomonas fragariae (Prokaryotes > Bacteria > other Gammaproteobacteria > Xanthomonas)
Genes are placed on KEGG's reference pathway by orthology. The organism may not use every step.
Class: Metabolism > Xenobiotics biodegradation and metabolism

Reactions
  trans-3-Chloro-2-propene-1-ol => trans-3-Chloroallyl aldehyde. trans-3-Chloro-2-propene-1-ol + NAD+ <=> trans-3-Chloroallyl aldehyde + NADH + H+ (R05233, EC 1.1.1.1). Catalysed by alcohol dehydrogenase: BER92_02455; S-(hydroxymethyl)glutathione dehydrogenase / alcohol dehydrogenase: BER92_02985.
  cis-3-Chloro-2-propene-1-ol => cis-3-Chloroallyl aldehyde. cis-3-Chloro-2-propene-1-ol + NAD+ <=> cis-3-Chloroallyl aldehyde + NADH + H+ (R05234, EC 1.1.1.1). Catalysed by alcohol dehydrogenase: BER92_02455; S-(hydroxymethyl)glutathione dehydrogenase / alcohol dehydrogenase: BER92_02985.
